A KEGG organism pathway
Organism: Sulfuracidifex tepidarius (Prokaryotes > Archaea > Thermoproteota > Sulfuracidifex)
Projected from a reference pathway through KEGG orthologs, so not all of it need apply to this organism.

Reaction sequence 1
1. D-Glucose 1-phosphate => dTDP-glucose. dTTP + D-Glucose 1-phosphate <=> Diphosphate + dTDP-glucose (R02328, EC 2.7.7.24). Catalysed by glucose-1-phosphate thymidylyltransferase: IC006_1481, IC006_2224; UDP-N-acetylglucosamine diphosphorylase / glucose-1-phosphate thymidylyltransferase / UDP-N-acetylgalactosamine diphosphorylase / glucosamine-1-phosphate N-acetyltransferase / galactosamine-1-phosphate N-acetyltransferase: IC006_1737.
2. dTDP-glucose => dTDP-4-oxo-6-deoxy-D-glucose. dTDP-glucose <=> dTDP-4-oxo-6-deoxy-D-glucose + H2O (R06513, EC 4.2.1.46). Catalysed by dTDP-glucose 4,6-dehydratase: IC006_2830.
3. dTDP-4-oxo-6-deoxy-D-glucose <=> dTDP-4-dehydro-beta-L-rhamnose (R06514, EC 5.1.3.13). Catalysed by dTDP-4-dehydrorhamnose 3,5-epimerase: IC006_1668.
4. dTDP-4-dehydro-beta-L-rhamnose => dTDP-L-rhamnose. dTDP-L-rhamnose + NADP+ <=> dTDP-4-dehydro-beta-L-rhamnose + NADPH + H+ (R02777, EC 1.1.1.133). Catalysed by dTDP-4-dehydrorhamnose reductase: IC006_0063, IC006_1669.

Name of this pathway: Polyketide sugar unit biosynthesis - Sulfuracidifex tepidarius
KEGG pathway step00523
Class: Metabolism > Metabolism of terpenoids and polyketides

Modules complete in this genome
- dTDP-L-Rha biosynthesis, Glc-1P => dTDP-L-Rha (M00793)
